Tricarboxylic acid cycle in Salegentibacter salinarum

Class: Carbohydrate metabolism. Proteins placed by automatic annotation (unreviewed entries).

Sub-pathway: (S)-malate from fumarate
Step 1 of 1: fumarate hydratase (EC 4.2.1.2). Genes: fumC (APR41_10150, A0A2N0TN52)
  (S)-malate = fumarate + H2O [RHEA:12460]

Sub-pathway: oxaloacetate from (S)-malate (quinone route)
Step 1 of 1: malate dehydrogenase (quinone) (EC 1.1.5.4). Genes: mqo (APR41_16185, A0A2N0TXD1)
  (S)-malate + a quinone = a quinol + oxaloacetate [RHEA:46012]

Sub-pathway: isocitrate from oxaloacetate
Step 1 of 2: citrate synthase (unknown stereospecificity) (EC 2.3.3.16); citrate (Si)-synthase (EC 2.3.3.1). Genes: gltA (APR41_09335, A0A2N0TP68)
  oxaloacetate + acetyl-CoA + H2O = citrate + CoA + H(+) [RHEA:16845]
Step 2 of 2: aconitate hydratase (EC 4.2.1.3). Genes: APR41_14350 (A0A2N0U0D2)
  citrate = D-threo-isocitrate [RHEA:10336]

Sub-pathway: succinate from succinyl-CoA (ligase route)
Step 1 of 1: succinate--CoA ligase (ADP-forming) (EC 6.2.1.5); succinate--CoA ligase (GDP-forming) (EC 6.2.1.4). Genes: sucD (APR41_09975, A0A2N0TN07), sucC (APR41_14575, A0A2N0TZN6)
  succinate + ATP + CoA = succinyl-CoA + ADP + phosphate [RHEA:17661]
  GTP + succinate + CoA = succinyl-CoA + GDP + phosphate [RHEA:22120]
